Ethanolamine degradation in Marinomonas balearica

Class: Amine and polyamine degradation. Proteins placed by automatic annotation (unreviewed entries).

Member: ethanolamine ammonia-lyase (EC 4.3.1.7). Genes: eutC (DFP79_3134, A0A4R6M3B6), eutB (DFP79_3135, A0A4R6M6U2)
  ethanolamine = acetaldehyde + NH4(+) [RHEA:15313]
